# Arachidonic acid metabolism - Xiphophorus maculatus (southern platyfish)
KEGG pathway xma00590
Organism: Xiphophorus maculatus (southern platyfish) (Eukaryotes > Animals > Fishes > other Teleostei)
The steps and any description are KEGG's general ones. This genome's genes are matched to them by orthology.
Class: Metabolism > Lipid metabolism

Reactions:
- Phosphatidylcholine <=> Arachidonate. Phosphatidylcholine + H2O <=> 1-Acyl-sn-glycero-3-phosphocholine + Arachidonate (R01317, EC 3.1.1.4). Catalysed by secretory phospholipase A2: 102218967, 102219264, 102219520, 102220693, pla2g12b (102223321), pla2g10 (102232521), 102233490, pla2g12a (102234505), pla2g3 (102235934), proca1 (111611909); phospholipase B1, membrane-associated: plb1 (102223452), 102225455, si:dkey-177p2.18 (111611425); cytosolic phospholipase A2: pla2g4ab (102235312), pla2g4c (111611546); calcium-independent phospholipase A2: pla2g6 (102230844); HRAS-like suppressor 3: 102221396, 102228999, 102230685, plaat1l (102235351).
- Arachidonate => Prostaglandin G2. Arachidonate + 2 Oxygen <=> Prostaglandin G2 (R01590, EC 1.14.99.1). Catalysed by prostaglandin-endoperoxide synthase 1: pdcl (102224819), ptgs1 (102233495); prostaglandin-endoperoxide synthase 2: ptgs2b (102228898).
- Prostaglandin G2 => Prostaglandin H2. Prostaglandin H2 + Acceptor + H2O <=> Prostaglandin G2 + Reduced acceptor (R00073, EC 1.14.99.1). Catalysed by prostaglandin-endoperoxide synthase 1: pdcl, ptgs1; prostaglandin-endoperoxide synthase 2: ptgs2b.
- Prostaglandin F2alpha => 15-Keto-prostaglandin F2alpha. Prostaglandin F2alpha + NAD+ <=> 15-Keto-prostaglandin F2alpha + NADH + H+ (R02683, EC 1.1.1.141). Catalysed by 15-hydroxyprostaglandin dehydrogenase (NAD): 102219275, hpgd (102223588).
- Prostaglandin H2 <=> Prostaglandin E2 (R02265, EC 5.3.99.3). Catalysed by microsomal prostaglandin-E synthase 2: ptgesl (102222445); microsomal prostaglandin-E synthase 1: ptges (102237855); cytosolic prostaglandin-E synthase: ptges3a (102220683), ptges3b (102234359).
- Prostaglandin E2 => (5Z,13E)-11alpha-Hydroxy-9,15-dioxoprost-5,13-dienoate. Prostaglandin E2 + NAD+ <=> (5Z,13E)-11alpha-Hydroxy-9,15-dioxoprost-5,13-dienoate + NADH + H+ (R02580, EC 1.1.1.141). Catalysed by 15-hydroxyprostaglandin dehydrogenase (NAD): 102219275, hpgd.
- (5Z,13E)-11alpha-Hydroxy-9,15-dioxoprost-5,13-dienoate => (5Z)-11alpha-Hydroxy-9,15-dioxoprostanoate. (5Z)-11alpha-Hydroxy-9,15-dioxoprostanoate + NAD+ <=> (5Z,13E)-11alpha-Hydroxy-9,15-dioxoprost-5,13-dienoate + NADH + H+ (R04556, EC 1.3.1.48). Catalysed by prostaglandin reductase 3: zadh2 (102222937); prostaglandin reductase 1: 102216857, ptgr1 (102230401); prostaglandin reductase 2: ptgr2 (102221996).
- (5Z,13E)-11alpha-Hydroxy-9,15-dioxoprost-5,13-dienoate => (5Z)-11alpha-Hydroxy-9,15-dioxoprostanoate. (5Z)-11alpha-Hydroxy-9,15-dioxoprostanoate + NADP+ <=> (5Z,13E)-11alpha-Hydroxy-9,15-dioxoprost-5,13-dienoate + NADPH + H+ (R04557, EC 1.3.1.48). Catalysed by prostaglandin reductase 3: zadh2; prostaglandin reductase 1: 102216857, ptgr1; prostaglandin reductase 2: ptgr2.
- Prostaglandin E2 => Prostaglandin F2alpha. Prostaglandin F2alpha + NADP+ <=> Prostaglandin E2 + NADPH + H+ (R02581, EC 1.1.1.184, 1.1.1.189). Catalysed by carbonyl reductase 1: cbr1 (102228388), 102228648.
- Prostaglandin H2 <=> Prostaglandin D2 (R02266, EC 5.3.99.2). Catalysed by prostaglandin-H2 D-isomerase: 102228717.
- Prostaglandin H2 <=> Prostaglandin I2 (R02267, EC 5.3.99.4). Catalysed by prostacyclin synthase: ptgis (102218429), 102224227.
- Prostaglandin H2 <=> Thromboxane A2 (R02268, EC 5.3.99.5). Catalysed by thromboxane-A synthase: tbxas1 (102224720).
- Prostaglandin H2 => Prostaglandin F2alpha. Thioredoxin + Prostaglandin H2 <=> Thioredoxin disulfide + Prostaglandin F2alpha (R09506, EC 1.11.1.20). Catalysed by prostamide/prostaglandin F2alpha synthase: prxl2b (102226891).
- Arachidonate => 15(S)-HPETE. Arachidonate + Oxygen <=> 15(S)-HPETE (R01593, EC 1.13.11.33). Catalysed by arachidonate 15-lipoxygenase (second type) / 8-lipoxygenase (S-type): 102220792, 102234026.
- 15(S)-HPETE => (15S)-15-Hydroxy-5,8,11-cis-13-trans-eicosatetraenoate. 2 Glutathione + 15(S)-HPETE <=> Glutathione disulfide + (15S)-15-Hydroxy-5,8,11-cis-13-trans-eicosatetraenoate + H2O (R07035, EC 1.11.1.12). Catalysed by phospholipid-hydroperoxide glutathione peroxidase: 102218769, gpx4a (102219707).
- 15(S)-HPETE <=> 15H-11,12-EETA (R07042, EC 1.14.14.1). Catalysed by cytochrome P450 family 2 subfamily J: 102216555, 102216815, 102224544, 102235118, 102238098, 102238367.
- 15H-11,12-EETA => 11,12,15-THETA. 15H-11,12-EETA + H2O <=> 11,12,15-THETA (R07044, EC 1.14.14.1). Catalysed by cytochrome P450 family 2 subfamily J: 102216555, 102216815, 102224544, 102235118, 102238098, 102238367.
- 15(S)-HPETE <=> 11H-14,15-EETA (R07043, EC 1.14.14.1). Catalysed by cytochrome P450 family 2 subfamily J: 102216555, 102216815, 102224544, 102235118, 102238098, 102238367.
- 11H-14,15-EETA => 11,14,15-THETA. 11H-14,15-EETA + H2O <=> 11,14,15-THETA (R07045, EC 1.14.14.1). Catalysed by cytochrome P450 family 2 subfamily J: 102216555, 102216815, 102224544, 102235118, 102238098, 102238367.
- Arachidonate => 5(S)-HPETE. Arachidonate + Oxygen <=> 5(S)-HPETE (R01595, EC 1.13.11.34). Catalysed by arachidonate 5-lipoxygenase: alox5a (102230376).
- 5(S)-HPETE => Leukotriene A4. 5(S)-HPETE <=> Leukotriene A4 + H2O (R03058, EC 1.13.11.34). Catalysed by arachidonate 5-lipoxygenase: alox5a.
- Leukotriene A4 => Leukotriene B4. Leukotriene A4 + H2O <=> Leukotriene B4 (R03057, EC 3.3.2.6). Catalysed by leukotriene-A4 hydrolase: lta4h (102228389).
- Leukotriene B4 => 12-Keto-leukotriene B4. Leukotriene B4 + NAD+ <=> 12-Keto-leukotriene B4 + H+ + NADH (R03863, EC 1.3.1.48). Catalysed by prostaglandin reductase 3: zadh2; prostaglandin reductase 1: 102216857, ptgr1; prostaglandin reductase 2: ptgr2.
- Leukotriene B4 => 12-Keto-leukotriene B4. Leukotriene B4 + NADP+ <=> 12-Keto-leukotriene B4 + H+ + NADPH (R03864, EC 1.3.1.48). Catalysed by prostaglandin reductase 3: zadh2; prostaglandin reductase 1: 102216857, ptgr1; prostaglandin reductase 2: ptgr2.
- Leukotriene A4 => Leukotriene C4. Leukotriene A4 + Glutathione <=> Leukotriene C4 (R03059, EC 4.4.1.20). Catalysed by leukotriene-C4 synthase: ltc4s (102217258).
- Leukotriene C4 => Leukotriene D4. Leukotriene C4 + H2O <=> Leukotriene D4 + L-Glutamate (R09875, EC 3.4.19.14). Catalysed by gamma-glutamyltranspeptidase / glutathione hydrolase / leukotriene-C4 hydrolase: 102218226, 102220560, ggt1a (102231385), ggt1b (102231548), ggt5b (102231814).
- 5(S)-HPETE => 5(S)-HETE. 2 Glutathione + 5(S)-HPETE <=> Glutathione disulfide + 5(S)-HETE + H2O (R07034, EC 1.11.1.12). Catalysed by phospholipid-hydroperoxide glutathione peroxidase: 102218769, gpx4a.
- Arachidonate => 12(S)-HPETE. Arachidonate + Oxygen <=> 12(S)-HPETE (R01596, EC 1.13.11.31). Catalysed by arachidonate 12-lipoxygenase: alox12 (102224924).
- 12(S)-HPETE <=> Hepoxilin A3 (R07039, EC 5.4.4.7). Catalysed by hydroperoxy icosatetraenoate dehydratase/isomerase: 102225361, 102225623.
- 12(S)-HPETE <=> Hepoxilin B3 (R07040, EC 5.4.4.7). Catalysed by hydroperoxy icosatetraenoate dehydratase/isomerase: 102225361, 102225623.
- 12(S)-HPETE => 12(S)-HETE. 2 Glutathione + 12(S)-HPETE <=> Glutathione disulfide + 12(S)-HETE + H2O (R13043, EC 1.11.1.12). Catalysed by phospholipid-hydroperoxide glutathione peroxidase: 102218769, gpx4a.
- 12(S)-HPETE => 12-OxoETE. 12(S)-HPETE <=> 12-OxoETE + H2O (R13045, EC 4.2.1.152). Catalysed by hydroperoxy icosatetraenoate dehydratase/isomerase: 102225361, 102225623.
- 12(R)-HPETE => 12-OxoETE. 12(R)-HPETE <=> 12-OxoETE + H2O (R13044, EC 4.2.1.152). Catalysed by hydroperoxy icosatetraenoate dehydratase/isomerase: 102225361, 102225623.
- Arachidonate => 20-HETE. Arachidonate + [Reduced NADPH---hemoprotein reductase] + Oxygen <=> 20-HETE + [Oxidized NADPH---hemoprotein reductase] + H2O (R07041, EC 1.14.14.80). Catalysed by long-chain fatty acid omega-monooxygenase: cyp2u1 (102234763).
- Arachidonate => 19(S)-HETE. Arachidonate + [Reduced NADPH---hemoprotein reductase] + Oxygen <=> 19(S)-HETE + [Oxidized NADPH---hemoprotein reductase] + H2O (R07046, EC 1.14.14.1, 1.14.14.80). Catalysed by cytochrome P450 family 2 subfamily J: 102216555, 102216815, 102224544, 102235118, 102238098, 102238367; long-chain fatty acid omega-monooxygenase: cyp2u1.
- Arachidonate => 14,15-EET. Arachidonate + Oxygen + NADPH + H+ <=> 14,15-EET + NADP+ + H2O (R07048, EC 1.14.14.1). Catalysed by cytochrome P450 family 2 subfamily J: 102216555, 102216815, 102224544, 102235118, 102238098, 102238367.
- 14,15-EET => 14,15-DHET. 14,15-EET + H2O <=> 14,15-DHET (R07108, EC 3.3.2.10). Catalysed by soluble epoxide hydrolase / lipid-phosphate phosphatase: ephx2 (102235090).
- Arachidonate => 11,12-EET. Arachidonate + Oxygen + NADPH + H+ <=> 11,12-EET + NADP+ + H2O (R07050, EC 1.14.14.1). Catalysed by cytochrome P450 family 2 subfamily J: 102216555, 102216815, 102224544, 102235118, 102238098, 102238367.
- 11,12-EET => 11,12-DHET. 11,12-EET + H2O <=> 11,12-DHET (R07109, EC 3.3.2.10). Catalysed by soluble epoxide hydrolase / lipid-phosphate phosphatase: ephx2.
- Arachidonate => 8,9-EET. Arachidonate + Oxygen + NADPH + H+ <=> 8,9-EET + NADP+ + H2O (R07051, EC 1.14.14.1). Catalysed by cytochrome P450 family 2 subfamily J: 102216555, 102216815, 102224544, 102235118, 102238098, 102238367.
- 8,9-EET => 8,9-DHET. 8,9-EET + H2O <=> 8,9-DHET (R07110, EC 3.3.2.10). Catalysed by soluble epoxide hydrolase / lipid-phosphate phosphatase: ephx2.
- Arachidonate => 5,6-EET. Arachidonate + Oxygen + NADPH + H+ <=> 5,6-EET + NADP+ + H2O (R07052, EC 1.14.14.1). Catalysed by cytochrome P450 family 2 subfamily J: 102216555, 102216815, 102224544, 102235118, 102238098, 102238367.
- 5,6-EET => 5,6-DHET. 5,6-EET + H2O <=> 5,6-DHET (R07111, EC 3.3.2.10). Catalysed by soluble epoxide hydrolase / lipid-phosphate phosphatase: ephx2.
- Arachidonate => 8(S)-HPETE. Arachidonate + Oxygen <=> 8(S)-HPETE (R07053, EC 1.13.11.-). Catalysed by arachidonate 15-lipoxygenase (second type) / 8-lipoxygenase (S-type): 102220792, 102234026.
